Ap1s3
Organism: Rattus norvegicus (translated from human by orthology)
Identifier: A0A8I6AAZ1

Regulation collected from pathway and interaction resources:
1. A0A0G2JSI8 regulates transcription of Ap1s3 [HTRIdb; PMID 20610535]
2. Binding partners, no direction known: Aagab [HINT, HuRI, IntAct; PMID 33961781, 25416956]; Ap1b1 [HINT, Lit-BM-17; PMID 23415225, 30053425, 33961781]